Organism: Thellungiella parvula
Source: PlantRegMap
Method: promoter scan with the factor's binding motif, no further support

Genes with the motif in their promoter (506):
Tp1g01080 Tp1g01130 Tp1g01410 Tp1g01440 Tp1g02270 Tp1g02550 Tp1g03120 Tp1g04130 Tp1g04270 Tp1g05530 Tp1g05720 Tp1g06340 Tp1g06520 Tp1g06980 Tp1g08270 Tp1g08660 Tp1g09520 Tp1g10280 Tp1g10720 Tp1g11430 Tp1g12870 Tp1g12980 Tp1g13380 Tp1g13630 Tp1g14210
Tp1g14250 Tp1g14600 Tp1g15060 Tp1g15400 Tp1g15660 Tp1g16290 Tp1g16870 Tp1g18220 Tp1g18330 Tp1g18700 Tp1g19500 Tp1g19700 Tp1g20360 Tp1g20520 Tp1g23090 Tp1g23400 Tp1g23550 Tp1g23720 Tp1g24260 Tp1g26000 Tp1g27040 Tp1g27240 Tp1g28140 Tp1g28160 Tp1g28350
Tp1g28650 Tp1g29280 Tp1g30310 Tp1g31440 Tp1g32720 Tp1g33830 Tp1g34440 Tp1g34710 Tp1g35240 Tp1g35620 Tp1g36220 Tp1g36520 Tp1g36750 Tp1g36880 Tp1g37060 Tp1g37160 Tp1g37550 Tp1g38210 Tp1g38820 Tp1g39330 Tp1g40190 Tp1g40290 Tp1g40320 Tp1g40590 Tp1g40600
Tp1g41610 Tp1g41720 Tp2g01430 Tp2g02010 Tp2g03350 Tp2g04050 Tp2g04680 Tp2g05090 Tp2g05690 Tp2g05870 Tp2g09260 Tp2g09370 Tp2g09970 Tp2g09980 Tp2g10470 Tp2g10620 Tp2g11680 Tp2g12060 Tp2g12700 Tp2g13200 Tp2g13590 Tp2g14370 Tp2g14450 Tp2g16080 Tp2g16090
Tp2g16690 Tp2g17050 Tp2g18390 Tp2g18530 Tp2g18610 Tp2g18710 Tp2g18890 Tp2g19580 Tp2g19650 Tp2g20320 Tp2g20690 Tp2g20890 Tp2g20970 Tp2g21320 Tp2g21690 Tp2g21840 Tp2g21870 Tp2g21940 Tp2g23400 Tp2g23660 Tp2g23700 Tp2g23710 Tp2g24160 Tp2g24590 Tp2g24710
Tp2g25280 Tp2g25580 Tp2g25660 Tp2g26330 Tp2g26470 Tp2g27360 Tp2g27460 Tp2g27780 Tp2g28570 Tp2g29020 Tp2g29440 Tp2g29570 Tp2g29950 Tp2g30450 Tp2g30650 Tp2g30660 Tp3g00050 Tp3g00260 Tp3g00270 Tp3g00820 Tp3g00830 Tp3g00900 Tp3g01740 Tp3g01810 Tp3g02270
Tp3g02850 Tp3g04070 Tp3g04470 Tp3g04790 Tp3g07910 Tp3g08360 Tp3g08410 Tp3g08610 Tp3g09380 Tp3g09500 Tp3g09510 Tp3g09700 Tp3g10100 Tp3g10950 Tp3g11290 Tp3g11440 Tp3g12060 Tp3g12380 Tp3g13310 Tp3g13710 Tp3g14460 Tp3g14840 Tp3g15190 Tp3g15490 Tp3g15790
Tp3g15940 Tp3g16150 Tp3g16320 Tp3g16680 Tp3g16690 Tp3g17670 Tp3g17680 Tp3g19060 Tp3g19990 Tp3g20200 Tp3g21530 Tp3g21740 Tp3g22120 Tp3g22950 Tp3g23010 Tp3g24610 Tp3g26900 Tp3g27730 Tp3g28110 Tp3g28600 Tp3g29330 Tp3g30170 Tp3g30670 Tp3g30680 Tp3g31350
Tp3g31460 Tp3g31480 Tp3g31800 Tp3g32630 Tp3g33200 Tp3g33410 Tp3g33570 Tp3g33680 Tp3g33690 Tp3g33700 Tp3g33710 Tp3g33820 Tp3g33890 Tp3g34170 Tp4g00600 Tp4g00790 Tp4g01390 Tp4g01540 Tp4g01850 Tp4g02190 Tp4g02380 Tp4g02390 Tp4g03060 Tp4g03420 Tp4g03720
Tp4g03970 Tp4g04310 Tp4g04970 Tp4g05710 Tp4g05830 Tp4g06310 Tp4g10490 Tp4g10510 Tp4g11280 Tp4g11290 Tp4g12020 Tp4g12500 Tp4g12640 Tp4g12760 Tp4g14000 Tp4g14550 Tp4g15220 Tp4g15480 Tp4g15550 Tp4g16980 Tp4g18490 Tp4g18600 Tp4g18940 Tp4g19270 Tp4g19790
Tp4g20060 Tp4g21090 Tp4g21830 Tp4g22030 Tp4g22070 Tp4g22340 Tp4g22380 Tp4g23020 Tp4g23300 Tp4g23490 Tp4g24110 Tp4g24410 Tp4g24590 Tp4g25360 Tp4g26280 Tp4g26840 Tp4g28180 Tp4g28190 Tp4g28230 Tp4g28360 Tp4g28940 Tp4g30020 Tp4g30030 Tp5g00140 Tp5g00290
Tp5g00680 Tp5g00890 Tp5g01180 Tp5g01310 Tp5g01870 Tp5g01880 Tp5g02480 Tp5g02710 Tp5g02720 Tp5g02780 Tp5g02810 Tp5g02890 Tp5g02920 Tp5g03020 Tp5g03610 Tp5g04430 Tp5g04780 Tp5g05300 Tp5g05310 Tp5g05900 Tp5g06440 Tp5g06770 Tp5g06870 Tp5g07760 Tp5g11130
Tp5g11360 Tp5g11370 Tp5g12220 Tp5g13050 Tp5g14040 Tp5g14500 Tp5g17250 Tp5g19240 Tp5g19670 Tp5g20150 Tp5g20210 Tp5g20520 Tp5g22330 Tp5g22470 Tp5g22970 Tp5g23070 Tp5g23560 Tp5g23680 Tp5g24770 Tp5g25090 Tp5g25530 Tp5g25670 Tp5g26870 Tp5g28110 Tp5g28970
Tp5g29250 Tp5g30430 Tp5g31240 Tp5g31250 Tp5g32260 Tp5g32660 Tp5g32720 Tp5g32920 Tp5g33650 Tp5g34100 Tp5g34240 Tp5g34720 Tp5g35230 Tp5g35330 Tp5g35610 Tp5g35730 Tp6g00070 Tp6g00150 Tp6g01500 Tp6g02080 Tp6g02090 Tp6g02850 Tp6g02980 Tp6g03130 Tp6g03170
Tp6g03980 Tp6g04440 Tp6g05410 Tp6g05700 Tp6g05800 Tp6g07430 Tp6g09620 Tp6g10230 Tp6g10790 Tp6g11240 Tp6g11560 Tp6g11850 Tp6g13170 Tp6g13340 Tp6g14230 Tp6g14530 Tp6g14630 Tp6g15100 Tp6g15530 Tp6g15610 Tp6g16130 Tp6g16290 Tp6g16500 Tp6g17120 Tp6g17690
Tp6g17700 Tp6g18130 Tp6g18460 Tp6g19300 Tp6g19390 Tp6g19990 Tp6g20770 Tp6g20910 Tp6g21120 Tp6g21950 Tp6g22570 Tp6g22670 Tp6g23050 Tp6g24040 Tp6g24440 Tp6g24470 Tp6g25300 Tp6g25590 Tp6g25640 Tp6g25660 Tp6g26020 Tp6g27090 Tp6g27330 Tp6g28710 Tp6g29800
Tp6g30030 Tp6g30420 Tp6g30470 Tp6g30850 Tp6g30990 Tp6g31560 Tp6g32110 Tp6g32120 Tp6g32440 Tp6g33560 Tp6g33660 Tp6g33680 Tp6g35540 Tp6g35690 Tp6g35780 Tp6g36280 Tp6g36540 Tp6g36900 Tp6g36910 Tp6g37160 Tp6g37830 Tp6g37940 Tp6g38260 Tp6g38310 Tp6g38420
Tp6g38580 Tp6g38800 Tp6g39230 Tp6g40390 Tp6g40540 Tp6g40770 Tp6g41010 Tp6g41160 Tp7g01190 Tp7g01340 Tp7g01380 Tp7g01990 Tp7g02120 Tp7g02130 Tp7g03260 Tp7g03970 Tp7g04010 Tp7g05720 Tp7g05910 Tp7g06540 Tp7g06870 Tp7g08810 Tp7g08980 Tp7g10120 Tp7g10330
Tp7g10870 Tp7g10920 Tp7g11570 Tp7g11680 Tp7g11830 Tp7g11890 Tp7g13140 Tp7g13580 Tp7g13870 Tp7g14310 Tp7g14840 Tp7g14860 Tp7g15340 Tp7g15350 Tp7g16360 Tp7g16700 Tp7g17250 Tp7g17950 Tp7g18370 Tp7g19170 Tp7g19630 Tp7g19640 Tp7g19970 Tp7g21080 Tp7g22260
Tp7g22960 Tp7g23640 Tp7g24270 Tp7g24860 Tp7g24970 Tp7g25430 Tp7g25850 Tp7g25920 Tp7g26420 Tp7g26530 Tp7g26570 Tp7g27260 Tp7g27460 Tp7g27700 Tp7g28440 Tp7g28690 Tp7g29320 Tp7g29500 Tp7g29810 Tp7g30000 Tp7g30420 Tp7g31080 Tp7g31960 Tp7g32650 Tp7g33700
Tp7g33930 Tp7g33940 Tp7g34560 Tp7g34570 Tp7g35800 Tp7g37550

Regulon: Tp1g24350 targets
